Transferases: transferring selenium-containing groups (EC 2.9) in the metabolic network rhea_CLOBH of Clostridium botulinum (strain Hall / ATCC 3502 / NCTC 13319 / Type A)

- L-seryl-tRNA(Sec) selenium transferase: L-seryl-tRNA(Sec) + selenophosphate <=> L-Selenocysteinyl-tRNA(Sec) + phosphate [generic compartment 1]. Genes: CBO2976. EC 2.9.1.1
